Glycerophospholipid metabolism in Saccharothrix syringae NRRL B 16468
Subsystem of EMBL GEMs Saccharothrix syringae NRRL B 16468, a genome-scale metabolic model of Saccharothrix syringae NRRL B 16468. It holds 84 reactions and 23 genes.
The model file names no subsystems; reactions are grouped by the subsystem or pathway that their identifiers have in BiGG, VMH, KEGG or MetaCyc, so a group may be only a fragment of its pathway.

1. 2-acyl-glycerophospho-ethanolamine acyltransferase (n-C12:0)
   2-Acyl-sn-glycero-3-phosphoethanolamine (n-C12:0) + ATP + Dodecanoate (n-C12:0) → AMP + Phosphatidylethanolamine (didodecanoyl, n-C12:0) + Diphosphate  (cytosol)
   Genes: WP_051766353.1

2. 2-acyl-glycerophospho-ethanolamine acyltransferase (n-C14:0)
   2-Acyl-sn-glycero-3-phosphoethanolamine (n-C14:0) + ATP + Tetradecanoate (n-C14:0) → AMP + Phosphatidylethanolamine (ditetradecanoyl, n-C14:0) + Diphosphate  (cytosol)
   Genes: WP_051766353.1

3. 2-acyl-glycerophospho-ethanolamine acyltransferase (n-C14:1)
   2-Acyl-sn-glycero-3-phosphoethanolamine (n-C14:1) + ATP + Tetradecenoate (n-C14:1) → AMP + Phosphatidylethanolamine (ditetradec-7-enoyl, n-C14:1) + Diphosphate  (cytosol)
   Genes: WP_051766353.1

4. 2-acyl-glycerophospho-ethanolamine acyltransferase (n-C16:1)
   2-Acyl-sn-glycero-3-phosphoethanolamine (n-C16:1) + ATP + Hexadecenoate (n-C16:1) → AMP + Phosphatidylethanolamine (dihexadec-9enoyl, n-C16:1) + Diphosphate  (cytosol)
   Genes: WP_051766353.1

5. 2-acyl-glycerophospho-ethanolamine acyltransferase (n-C18:1)
   2-Acyl-sn-glycero-3-phosphoethanolamine (n-C18:1) + ATP + Octadecenoate (n-C18:1) → AMP + Phosphatidylethanolamine (dioctadec-11-enoyl, n-C18:1) + Diphosphate  (cytosol)
   Genes: WP_051766353.1

6. 2-acyl-glycerophospho-glycerol acyltransferase (n-C12:0)
   2-Acyl-sn-glycero-3-phosphoglycerol (n-C12:0) + ATP + Dodecanoate (n-C12:0) → AMP + Phosphatidylglycerol (didodecanoyl, n-C12:0) + Diphosphate  (cytosol)
   Genes: WP_051766353.1

7. 2-acyl-glycerophospho-glycerol acyltransferase (n-C14:0)
   2-Acyl-sn-glycero-3-phosphoglycerol (n-C14:0) + ATP + Tetradecanoate (n-C14:0) → AMP + Phosphatidylglycerol (ditetradecanoyl, n-C14:0) + Diphosphate  (cytosol)
   Genes: WP_051766353.1

8. 2-acyl-glycerophospho-glycerol acyltransferase (n-C14:1)
   2-Acyl-sn-glycero-3-phosphoglycerol (n-C14:1) + ATP + Tetradecenoate (n-C14:1) → AMP + Phosphatidylglycerol (ditetradec-7-enoyl, n-C14:1) + Diphosphate  (cytosol)
   Genes: WP_051766353.1

9. 2-acyl-glycerophospho-glycerol acyltransferase (n-C16:1)
   2-Acyl-sn-glycero-3-phosphoglycerol (n-C16:1) + ATP + Hexadecenoate (n-C16:1) → AMP + Phosphatidylglycerol (dihexadec-9-enoyl, n-C16:1) + Diphosphate  (cytosol)
   Genes: WP_051766353.1

10. Diacylglycerol kinase (n-C12:0)
   1,2-Diacyl-sn-glycerol (didodecanoyl, n-C12:0) + ATP → ADP + H+ + 1,2-didodecanoyl-sn-glycerol 3-phosphate  (cytosol)
   Genes: WP_033429140.1

11. Diacylglycerol kinase (n-C14:0)
   1,2-Diacyl-sn-glycerol (ditetradecanoyl, n-C14:0) + ATP → ADP + H+ + 1,2-ditetradecanoyl-sn-glycerol 3-phosphate  (cytosol)
   Genes: WP_033429140.1

12. CDP-diacylglycerol synthetase (n-C14:0), EC 2.7.7.41
   CTP + H+ + 1,2-ditetradecanoyl-sn-glycerol 3-phosphate → CDP-1,2-ditetradecanoylglycerol + Diphosphate  (cytosol)
   Genes: WP_033432740.1

13. Phosphatidylglycerol synthase (n-C14:0)
   CDP-1,2-ditetradecanoylglycerol + Glycerol 3-phosphate → CMP + H+ + Phosphatidylglycerophosphate (ditetradecanoyl, n-C14:0)  (cytosol)

14. Diacylglycerol kinase (n-C14:1)
   1,2-Diacyl-sn-glycerol (ditetradec-7-enoyl, n-C14:1) + ATP → ADP + H+ + 1,2-ditetradec-7-enoyl-sn-glycerol 3-phosphate  (cytosol)
   Genes: WP_033429140.1

15. Diacylglycerol kinase (n-C16:0), EC 2.7.1.107
   1,2-Diacyl-sn-glycerol (dihexadecanoyl, n-C16:0) + ATP → ADP + H+ + 1,2-dihexadecanoyl-sn-glycerol 3-phosphate  (cytosol)
   Genes: WP_033429140.1 or WP_084716038.1

16. CDP-diacylglycerol synthetase (n-C16:0), EC 2.7.7.41
   CTP + H+ + 1,2-dihexadecanoyl-sn-glycerol 3-phosphate → CDP-1,2-dihexadecanoylglycerol + Diphosphate  (cytosol)
   Genes: WP_033431438.1 or WP_033432740.1

17. CDPPT160
   CDP-1,2-dihexadecanoylglycerol + Myo-Inositol → CMP + H+ + Phosphatidyl 1D myo inositol  (cytosol)
   Genes: WP_033431898.1

18. Phosphatidylglycerol synthase (n-C16:0), EC 2.7.8.5
   CDP-1,2-dihexadecanoylglycerol + Glycerol 3-phosphate → CMP + H+ + Phosphatidylglycerophosphate (dihexadecanoyl, n-C16:0)  (cytosol)
   Genes: WP_033427971.1 or WP_033432653.1

19. Phosphatidylserine syntase (n-C16:0), EC 2.7.8.8
   CDP-1,2-dihexadecanoylglycerol + L-Serine → CMP + H+ + Phosphatidylserine (dihexadecanoyl, n-C16:0)  (cytosol)
   Genes: WP_033432239.1

20. Phosphatidylserine decarboxylase (n-C16:0), EC 4.1.1.65
   H+ + Phosphatidylserine (dihexadecanoyl, n-C16:0) → CO2 + Phosphatidylethanolamine (dihexadecanoyl, n-C16:0)  (cytosol)
   Genes: WP_033432238.1

21. Diacylglycerol kinase (n-C16:1)
   1,2-Diacyl-sn-glycerol (dihexadec-9-enoyl, n-C16:1) + ATP → ADP + H+ + 1,2-dihexadec-9-enoyl-sn-glycerol 3-phosphate  (cytosol)
   Genes: WP_033429140.1

22. CDP-diacylglycerol synthetase (n-C16:1), EC 2.7.7.41
   CTP + H+ + 1,2-dihexadec-9-enoyl-sn-glycerol 3-phosphate → CDP-1,2-dihexadec-9-enoylglycerol + Diphosphate  (cytosol)
   Genes: WP_033432740.1

23. Phosphatidylglycerol synthase (n-C16:1), EC 2.7.8.5
   CDP-1,2-dihexadec-9-enoylglycerol + Glycerol 3-phosphate → CMP + H+ + Phosphatidylglycerophosphate (dihexadec-9-enoyl, n-C16:1)  (cytosol)

24. Diacylglycerol kinase (n-C18:0)
   1,2-Diacyl-sn-glycerol (dioctadecanoyl, n-C18:0) + ATP → ADP + H+ + 1,2-dioctadecanoyl-sn-glycerol 3-phosphate  (cytosol)
   Genes: WP_033429140.1

25. CDP-diacylglycerol synthetase (n-C18:0), EC 2.7.7.41
   CTP + H+ + 1,2-dioctadecanoyl-sn-glycerol 3-phosphate → CDP-1,2-dioctadecanoylglycerol + Diphosphate  (cytosol)
   Genes: WP_033432740.1

26. Phosphatidylserine syntase (n-C18:0), EC 2.7.8.8
   CDP-1,2-dioctadecanoylglycerol + L-Serine → CMP + H+ + Phosphatidylserine (dioctadecanoyl, n-C18:0)  (cytosol)
   Genes: WP_033432239.1

27. Phosphatidylserine decarboxylase (n-C18:0), EC 4.1.1.65
   H+ + Phosphatidylserine (dioctadecanoyl, n-C18:0) → CO2 + Phosphatidylethanolamine (dioctadecanoyl, n-C18:0)  (cytosol)
   Genes: WP_033432238.1

28. Glycerophosphodiester phosphodiesterase (Glycerophosphoglycerol), EC 3.1.4.46
   Glycerophosphoglycerol + H2O → Glycerol + Glycerol 3-phosphate + H+  (cytosol)
   Genes: WP_033428121.1

29. Glycerol-3-phosphate acyltransferase (C16:0), EC 2.3.1.15
   Glycerol 3-phosphate + Palmitoyl-ACP (n-C16:0ACP) → 1-hexadecanoyl-sn-glycerol 3-phosphate + Acyl carrier protein  (cytosol)

30. 1-hexadecanoyl-sn-glycerol 3-phosphate O-acyltransferase (n-C16:0), EC 2.3.1.51
   1-hexadecanoyl-sn-glycerol 3-phosphate + Palmitoyl-ACP (n-C16:0ACP) → Acyl carrier protein + 1,2-dihexadecanoyl-sn-glycerol 3-phosphate  (cytosol)
   Genes: WP_033427441.1 or WP_033433638.1 or WP_051765004.1

31. Glycerol-3-phosphate acyltransferase (C16:1), EC 2.3.1.15
   Glycerol 3-phosphate + Cis-hexadec-9-enoyl-[acyl-carrier protein] (n-C16:1) → 1-hexadec-9-enoyl-sn-glycerol 3-phosphate + Acyl carrier protein  (cytosol)

32. 1-hexadec-7-enoyl-sn-glycerol 3-phosphate O-acyltransferase (n-C16:1), EC 2.3.1.51
   1-hexadec-9-enoyl-sn-glycerol 3-phosphate + Cis-hexadec-9-enoyl-[acyl-carrier protein] (n-C16:1) → Acyl carrier protein + 1,2-dihexadec-9-enoyl-sn-glycerol 3-phosphate  (cytosol)
   Genes: WP_033433638.1

33. Glycerol-3-phosphate acyltransferase (C18:0), EC 2.3.1.15
   Glycerol 3-phosphate + Octadecanoyl-ACP (n-C18:0ACP) → 1-octadecanoyl-sn-glycerol 3-phosphate + Acyl carrier protein  (cytosol)

34. 1-octadecanoyl-sn-glycerol 3-phosphate O-acyltransferase (n-C18:0), EC 2.3.1.51
   1-octadecanoyl-sn-glycerol 3-phosphate + Octadecanoyl-ACP (n-C18:0ACP) → Acyl carrier protein + 1,2-dioctadecanoyl-sn-glycerol 3-phosphate  (cytosol)
   Genes: WP_033433638.1

35. Glycerol-3-phosphate acyltransferase (C18:1), EC 2.3.1.15
   Glycerol 3-phosphate + Cis-octadec-11-enoyl-[acyl-carrier protein] (n-C18:1) → 1-octadec-11-enoyl-sn-glycerol 3-phosphate + Acyl carrier protein  (cytosol)

36. 1-octadec-7-enoyl-sn-glycerol 3-phosphate O-acyltransferase (n-C18:1), EC 2.3.1.51
   1-octadec-11-enoyl-sn-glycerol 3-phosphate + Cis-octadec-11-enoyl-[acyl-carrier protein] (n-C18:1) → Acyl carrier protein + 1,2-dioctadec-11-enoyl-sn-glycerol 3-phosphate  (cytosol)
   Genes: WP_033433638.1

37. CDP-diacylglycerol synthetase (n-C18:1), EC 2.7.7.41
   CTP + H+ + 1,2-dioctadec-11-enoyl-sn-glycerol 3-phosphate → CDP-1,2-dioctadec-11-enoylglycerol + Diphosphate  (cytosol)
   Genes: WP_033432740.1

38. Phosphatidylglycerol synthase (n-C18:1), EC 2.7.8.5
   CDP-1,2-dioctadec-11-enoylglycerol + Glycerol 3-phosphate → CMP + H+ + Phosphatidylglycerophosphate (dioctadec-11-enoyl, n-C18:1)  (cytosol)

39. Phosphatidylglycerol phosphate phosphatase (n-C18:1), EC 3.1.3.27
   H2O + Phosphatidylglycerophosphate (dioctadec-11-enoyl, n-C18:1) → Phosphatidylglycerol (dioctadec-11-enoyl, n-C18:1) + Phosphate  (cytosol)

40. Glycerol-3-phosphate dehydrogenase (NAD), EC 1.1.1.94
   Glycerol 3-phosphate + NAD+ ⇌ Dihydroxyacetone phosphate + H+ + NADH  (cytosol)
   Genes: WP_033429060.1 or WP_033431512.1 or WP_033435115.1 or WP_084716635.1

41. Lysophospholipase L2 (2-acylglycerophosphoethanolamine, n-C16:0), EC 3.1.1.5
   2-Acyl-sn-glycero-3-phosphoethanolamine (n-C16:0) + H2O → Sn-Glycero-3-phosphoethanolamine + H+ + Hexadecanoate (n-C16:0)  (cytosol)
   Genes: WP_033429865.1

42. Glycerophosphodiester phosphodiesterase (Glycerophosphoethanolamine), EC 3.1.4.46
   Sn-Glycero-3-phosphoethanolamine + H2O → Ethanolamine + Glycerol 3-phosphate + H+  (cytosol)
   Genes: WP_033428120.1 or WP_033428121.1 or WP_033428338.1 or WP_033431152.1

43. 2-acyl-glycerophospho-ethanolamine acyltransferase (n-C16:0), EC 2.3.1.40
   2-Acyl-sn-glycero-3-phosphoethanolamine (n-C16:0) + ATP + Hexadecanoate (n-C16:0) → AMP + Phosphatidylethanolamine (dihexadecanoyl, n-C16:0) + Diphosphate  (cytosol)
   Genes: WP_051766353.1

44. 2-acyl-glycerophospho-glycerol acyltransferase (n-C16:0)
   2-Acyl-sn-glycero-3-phosphoglycerol (n-C16:0) + ATP + Hexadecanoate (n-C16:0) → AMP + Phosphatidylglycerol (dihexadecanoyl, n-C16:0) + Diphosphate  (cytosol)
   Genes: WP_051766353.1

45. Lysophospholipase L2 (2-acylglycerophosphoethanolamine, n-C18:0), EC 3.1.1.5
   2-Acyl-sn-glycero-3-phosphoethanolamine (n-C18:0) + H2O → Sn-Glycero-3-phosphoethanolamine + H+ + Octadecanoate (n-C18:0)  (cytosol)
   Genes: WP_033429865.1

46. 2-acyl-glycerophospho-ethanolamine acyltransferase (n-C18:0), EC 2.3.1.40
   2-Acyl-sn-glycero-3-phosphoethanolamine (n-C18:0) + ATP + Octadecanoate (n-C18:0) → AMP + Phosphatidylethanolamine (dioctadecanoyl, n-C18:0) + Diphosphate  (cytosol)
   Genes: WP_051766353.1

47. 2-acyl-glycerophospho-glycerol acyltransferase (n-C18:0)
   2-Acyl-sn-glycero-3-phosphoglycerol (n-C18:0) + ATP + Octadecanoate (n-C18:0) → AMP + Phosphatidylglycerol (dioctadecanoyl, n-C18:0) + Diphosphate  (cytosol)
   Genes: WP_051766353.1

48. Phosphatidate phosphatase (periplasmic, n-C12:0)
   H2O + 1,2-didodecanoyl-sn-glycerol 3-phosphate → 1,2-Diacyl-sn-glycerol (didodecanoyl, n-C12:0) + Phosphate  (periplasm)

49. Phosphatidate phosphatase (periplasmic, n-C14:1)
   H2O + 1,2-ditetradec-7-enoyl-sn-glycerol 3-phosphate → 1,2-Diacyl-sn-glycerol (ditetradec-7-enoyl, n-C14:1) + Phosphate  (periplasm)

50. Phosphatidate phosphatase (periplasmic, n-C18:0)
   H2O + 1,2-dioctadecanoyl-sn-glycerol 3-phosphate → 1,2-Diacyl-sn-glycerol (dioctadecanoyl, n-C18:0) + Phosphate  (periplasm)

51. Phosphatidylglycerol phosphate phosphatase (periplasm, n-C14:0)
   H2O + Phosphatidylglycerophosphate (ditetradecanoyl, n-C14:0) → Phosphatidylglycerol (ditetradecanoyl, n-C14:0) + Phosphate  (periplasm)

52. Cardiolipin synthase (periplasmic, n-C14:0)
   2 Phosphatidylglycerol (ditetradecanoyl, n-C14:0) ⇌ Cardiolipin (tetratetradecanoyl, n-C14:0) + Glycerol  (periplasm)
   Genes: WP_084716816.1

53. Cardiolipin hydrolase (periplasm, n-C14:0)
   Cardiolipin (tetratetradecanoyl, n-C14:0) + H2O → H+ + 1,2-ditetradecanoyl-sn-glycerol 3-phosphate + Phosphatidylglycerol (ditetradecanoyl, n-C14:0)  (periplasm)

54. Phosphatidate phosphatase (periplasmic, n-C14:0)
   H2O + 1,2-ditetradecanoyl-sn-glycerol 3-phosphate → 1,2-Diacyl-sn-glycerol (ditetradecanoyl, n-C14:0) + Phosphate  (periplasm)

55. Phospholipase A1 (phosphatidylglycerol, n-C14:0) (periplasm)
   H2O + Phosphatidylglycerol (ditetradecanoyl, n-C14:0) → 2-Acyl-sn-glycero-3-phosphoglycerol (n-C14:0) + H+ + Tetradecanoate (n-C14:0)  (periplasm)

56. Cardiolipin synthase (periplasmic, n-C16:0)
   2 Phosphatidylglycerol (dihexadecanoyl, n-C16:0) ⇌ Cardiolipin (tetrahexadecanoyl, n-C16:0) + Glycerol  (periplasm)
   Genes: WP_084716816.1

57. Cardiolipin hydrolase (periplasm, n-C16:0)
   Cardiolipin (tetrahexadecanoyl, n-C16:0) + H2O → H+ + 1,2-dihexadecanoyl-sn-glycerol 3-phosphate + Phosphatidylglycerol (dihexadecanoyl, n-C16:0)  (periplasm)

58. Phosphatidate phosphatase (periplasmic, n-C16:0), EC 3.1.3.4
   H2O + 1,2-dihexadecanoyl-sn-glycerol 3-phosphate → 1,2-Diacyl-sn-glycerol (dihexadecanoyl, n-C16:0) + Phosphate  (periplasm)

59. Phospholipase A1 (phosphatidylglycerol, n-C16:0) (periplasm)
   H2O + Phosphatidylglycerol (dihexadecanoyl, n-C16:0) → 2-Acyl-sn-glycero-3-phosphoglycerol (n-C16:0) + H+ + Hexadecanoate (n-C16:0)  (periplasm)

60. Cardiolipin synthase (periplasmic, n-C16:1)
   2 Phosphatidylglycerol (dihexadec-9-enoyl, n-C16:1) ⇌ Cardiolipin (tetrahexadec-9-enoyl, n-C16:1) + Glycerol  (periplasm)
   Genes: WP_084716816.1

61. Cardiolipin hydrolase (periplasm, n-C16:1)
   Cardiolipin (tetrahexadec-9-enoyl, n-C16:1) + H2O → H+ + 1,2-dihexadec-9-enoyl-sn-glycerol 3-phosphate + Phosphatidylglycerol (dihexadec-9-enoyl, n-C16:1)  (periplasm)

62. Phosphatidate phosphatase (periplasmic, n-C16:1)
   H2O + 1,2-dihexadec-9-enoyl-sn-glycerol 3-phosphate → 1,2-Diacyl-sn-glycerol (dihexadec-9-enoyl, n-C16:1) + Phosphate  (periplasm)

63. Phospholipase A2 (phosphatidate, n-C16:1) (periplasm)
   H2O + 1,2-dihexadec-9-enoyl-sn-glycerol 3-phosphate → 1-hexadec-9-enoyl-sn-glycerol 3-phosphate + H+ + Hexadecenoate (n-C16:1)  (periplasm)

64. Lysophospholipase L1 (2-acylglycerophosphotidate, n-C16:1) (periplasm)
   1-hexadec-9-enoyl-sn-glycerol 3-phosphate + H2O → Glycerol 3-phosphate + H+ + Hexadecenoate (n-C16:1)  (periplasm)

65. Phospholipase A1 (phosphatidylglycerol, n-C16:1) (periplasm)
   H2O + Phosphatidylglycerol (dihexadec-9-enoyl, n-C16:1) → 2-Acyl-sn-glycero-3-phosphoglycerol (n-C16:1) + H+ + Hexadecenoate (n-C16:1)  (periplasm)

66. Phosphatidylglycerol phosphate phosphatase (periplasm, n-C16:0), EC 3.1.3.27
   H2O + Phosphatidylglycerophosphate (dihexadecanoyl, n-C16:0) → Phosphatidylglycerol (dihexadecanoyl, n-C16:0) + Phosphate  (periplasm)

67. Phosphatidylglycerol phosphate phosphatase (periplasm, n-C16:1), EC 3.1.3.27
   H2O + Phosphatidylglycerophosphate (dihexadec-9-enoyl, n-C16:1) → Phosphatidylglycerol (dihexadec-9-enoyl, n-C16:1) + Phosphate  (periplasm)

68. Phospholipase A1 (phosphatidylethanolamine, n-C12:0) (periplasm)
   H2O + Phosphatidylethanolamine (didodecanoyl, n-C12:0) → 2-Acyl-sn-glycero-3-phosphoethanolamine (n-C12:0) + Dodecanoate (n-C12:0) + H+  (periplasm)

69. Phospholipase A1 (phosphatidylethanolamine, n-C14:0) (periplasm)
   H2O + Phosphatidylethanolamine (ditetradecanoyl, n-C14:0) → 2-Acyl-sn-glycero-3-phosphoethanolamine (n-C14:0) + H+ + Tetradecanoate (n-C14:0)  (periplasm)

70. Phospholipase A1 (phosphatidylethanolamine, n-C14:1) (periplasm)
   H2O + Phosphatidylethanolamine (ditetradec-7-enoyl, n-C14:1) → 2-Acyl-sn-glycero-3-phosphoethanolamine (n-C14:1) + H+ + Tetradecenoate (n-C14:1)  (periplasm)

71. Phospholipase A1 (phosphatidylethanolamine, n-C16:0) (periplasm), EC 3.1.1.32
   H2O + Phosphatidylethanolamine (dihexadecanoyl, n-C16:0) → 2-Acyl-sn-glycero-3-phosphoethanolamine (n-C16:0) + H+ + Hexadecanoate (n-C16:0)  (periplasm)

72. Phospholipase A1 (phosphatidylethanolamine, n-C16:1) (periplasm)
   H2O + Phosphatidylethanolamine (dihexadec-9enoyl, n-C16:1) → 2-Acyl-sn-glycero-3-phosphoethanolamine (n-C16:1) + H+ + Hexadecenoate (n-C16:1)  (periplasm)

73. Phospholipase A1 (phosphatidylethanolamine, n-C18:0) (periplasm), EC 3.1.1.32
   H2O + Phosphatidylethanolamine (dioctadecanoyl, n-C18:0) → 2-Acyl-sn-glycero-3-phosphoethanolamine (n-C18:0) + H+ + Octadecanoate (n-C18:0)  (periplasm)

74. Phospholipase A1 (phosphatidylethanolamine, n-C18:1) (periplasm)
   H2O + Phosphatidylethanolamine (dioctadec-11-enoyl, n-C18:1) → 2-Acyl-sn-glycero-3-phosphoethanolamine (n-C18:1) + H+ + Octadecenoate (n-C18:1)  (periplasm)

75. Phospholipase A1 (phosphatidylglycerol, n-C12:0) (periplasm)
   H2O + Phosphatidylglycerol (didodecanoyl, n-C12:0) → 2-Acyl-sn-glycero-3-phosphoglycerol (n-C12:0) + Dodecanoate (n-C12:0) + H+  (periplasm)

76. Phospholipase A1 (phosphatidylglycerol, n-C14:1) (periplasm)
   H2O + Phosphatidylglycerol (ditetradec-7-enoyl, n-C14:1) → 2-Acyl-sn-glycero-3-phosphoglycerol (n-C14:1) + H+ + Tetradecenoate (n-C14:1)  (periplasm)

77. Phospholipase A1 (phosphatidylglycerol, n-C18:0) (periplasm)
   H2O + Phosphatidylglycerol (dioctadecanoyl, n-C18:0) → 2-Acyl-sn-glycero-3-phosphoglycerol (n-C18:0) + H+ + Octadecanoate (n-C18:0)  (periplasm)

78. Phospholipase A2 (phosphatidylglycerol, n-C18:1) (periplasm)
   H2O + Phosphatidylglycerol (dioctadec-11-enoyl, n-C18:1) → 1-Acyl-sn-glycero-3-phosphoglycerol (n-C18:1) + H+ + Octadecenoate (n-C18:1)  (periplasm)

79. Lysophospholipase L1 (2-acylglycerophosphoglycerol, n-C18:1) (periplasm)
   1-Acyl-sn-glycero-3-phosphoglycerol (n-C18:1) + H2O → Glycerophosphoglycerol + H+ + Octadecenoate (n-C18:1)  (periplasm)

80. Sulfite reductase
   5 H+ + 3 NADH + Sulfite → 3 H2O + Hydrogen sulfide + 3 NAD+  (cytosol)

81. CDP-Diacylglycerol pyrophostatase (C16:0, C19:0)
   H2O + Cdp diacylglycerol (C16:0, C19:0) → CMP + 2 H+ + 1,2-sn-glycerol 3-phosphate  (cytosol)

82. CDP-diacylglycerol synthetase (C16:0, C19:0)
   CTP + H+ + 1,2-sn-glycerol 3-phosphate → Diphosphate + Cdp diacylglycerol (C16:0, C19:0)  (cytosol)
   Genes: WP_033431438.1

83. CDAPPA190
   H2O + Cdp diacylglycerol (C19:0, C19:0) → CMP + 2 H+ + 1,2-sn-glycerol 3-phosphate  (cytosol)

84. DASYN190190
   CTP + H+ + 1,2-sn-glycerol 3-phosphate → Diphosphate + Cdp diacylglycerol (C19:0, C19:0)  (cytosol)
   Genes: WP_033431438.1

Genes: WP_051766353.1, WP_033427441.1, WP_033433638.1, WP_051765004.1, WP_033431898.1, WP_084716816.1, WP_033429140.1, WP_084716038.1, WP_033432740.1, WP_033431438.1, WP_033429060.1, WP_033431512.1, WP_033435115.1, WP_084716635.1, WP_033428120.1, WP_033428121.1, WP_033428338.1, WP_033431152.1, WP_033429865.1, WP_033427971.1, WP_033432653.1, WP_033432238.1, WP_033432239.1